Folate biosynthesis - Pseudomonas versuta
KEGG pathway ppsy00790
Organism: Pseudomonas versuta (Prokaryotes > Bacteria > other Gammaproteobacteria > Pseudomonas)
Projected from a reference pathway through KEGG orthologs, so not all of it need apply to this organism.
Class: Metabolism > Metabolism of cofactors and vitamins

## PreQ1 biosynthesis, GTP => 7-Aminomethyl-7-deazaguanine (module M00988, complete in this genome)
1. GTP => Formamidopyrimidine nucleoside triphosphate. GTP + H2O <=> Formamidopyrimidine nucleoside triphosphate (R00428, EC 3.5.4.16). Catalysed by GTP cyclohydrolase IA: AOC04_09295, AOC04_12330, AOC04_15965; GTP cyclohydrolase IB: AOC04_20065.
2. Formamidopyrimidine nucleoside triphosphate => 2,5-Diaminopyrimidine nucleoside triphosphate. Formamidopyrimidine nucleoside triphosphate + H2O <=> 2,5-Diaminopyrimidine nucleoside triphosphate + Formate (R05046, EC 3.5.4.16). Catalysed by GTP cyclohydrolase IA: AOC04_09295, AOC04_12330, AOC04_15965; GTP cyclohydrolase IB: AOC04_20065.
3. 2,5-Diaminopyrimidine nucleoside triphosphate <=> 2,5-Diamino-6-(5'-triphosphoryl-3',4'-trihydroxy-2'-oxopentyl)-amino-4-oxopyrimidine (R05048, EC 3.5.4.16). Catalysed by GTP cyclohydrolase IA: AOC04_09295, AOC04_12330, AOC04_15965; GTP cyclohydrolase IB: AOC04_20065.
4. 2,5-Diamino-6-(5'-triphosphoryl-3',4'-trihydroxy-2'-oxopentyl)-amino-4-oxopyrimidine => 7,8-Dihydroneopterin 3'-triphosphate. 7,8-Dihydroneopterin 3'-triphosphate + H2O <=> 2,5-Diamino-6-(5'-triphosphoryl-3',4'-trihydroxy-2'-oxopentyl)-amino-4-oxopyrimidine (R04639, EC 3.5.4.16). Catalysed by GTP cyclohydrolase IA: AOC04_09295, AOC04_12330, AOC04_15965; GTP cyclohydrolase IB: AOC04_20065.
5. 7,8-Dihydroneopterin 3'-triphosphate => 6-Carboxy-5,6,7,8-tetrahydropterin. 7,8-Dihydroneopterin 3'-triphosphate + H2O <=> 6-Carboxy-5,6,7,8-tetrahydropterin + Acetaldehyde + Triphosphate (R09959, EC 4.1.2.50). Catalysed by 6-pyruvoyltetrahydropterin/6-carboxytetrahydropterin synthase: AOC04_13290.
6. 6-Carboxy-5,6,7,8-tetrahydropterin => 7-Carboxy-7-carbaguanine. 6-Carboxy-5,6,7,8-tetrahydropterin <=> 7-Carboxy-7-carbaguanine + Ammonia (R10002, EC 4.3.99.3). Catalysed by 7-carboxy-7-deazaguanine synthase: AOC04_13875.
7. 7-Carboxy-7-carbaguanine => 7-Cyano-7-carbaguanine. 2 ATP + Ammonia + 7-Carboxy-7-carbaguanine <=> 2 AMP + 2 Diphosphate + 7-Cyano-7-carbaguanine (R09978, EC 6.3.4.20). Catalysed by 7-cyano-7-deazaguanine synthase: AOC04_13870.
8. 7-Cyano-7-carbaguanine => 7-Aminomethyl-7-carbaguanine. 7-Aminomethyl-7-carbaguanine + 2 NADP+ <=> 7-Cyano-7-carbaguanine + 2 NADPH + 2 H+ (R07605, EC 1.7.1.13). Catalysed by 7-cyano-7-deazaguanine reductase: AOC04_03865.

## Molybdenum cofactor biosynthesis, GTP => molybdenum cofactor (module M00880, complete in this genome)
1. GTP => (8S)-3',8-Cyclo-7,8-dihydroguanosine 5'-triphosphate. GTP + S-Adenosyl-L-methionine + Reduced acceptor <=> (8S)-3',8-Cyclo-7,8-dihydroguanosine 5'-triphosphate + 5'-Deoxyadenosine + L-Methionine + Acceptor (R09394, EC 4.1.99.22). Catalysed by GTP 3',8-cyclase: AOC04_03180.
2. (8S)-3',8-Cyclo-7,8-dihydroguanosine 5'-triphosphate => Precursor Z. (8S)-3',8-Cyclo-7,8-dihydroguanosine 5'-triphosphate + H2O <=> Precursor Z + Diphosphate (R11372, EC 4.6.1.17). Catalysed by cyclic pyranopterin monophosphate synthase: moaC (AOC04_15690).
3. Precursor Z => Molybdopterin. Precursor Z + 2 Thiocarboxy-[sulfur-carrier protein] <=> Molybdopterin + 2 Sulfur-carrier protein (R09395, EC 2.8.1.12). Catalysed by molybdopterin synthase catalytic subunit: AOC04_15680.
4. Molybdopterin => Adenylated molybdopterin. ATP + Molybdopterin <=> Diphosphate + Adenylated molybdopterin (R09726, EC 2.7.7.75). Catalysed by molybdopterin adenylyltransferase: AOC04_03695.
5. Adenylated molybdopterin => Molybdoenzyme molybdenum cofactor. Adenylated molybdopterin + Molybdate <=> Molybdoenzyme molybdenum cofactor + AMP + H2O (R09735, EC 2.10.1.1). Catalysed by molybdopterin molybdotransferase: AOC04_03700.

## Tetrahydrofolate biosynthesis, GTP => THF (module M00126, partly present)
1. GTP => Formamidopyrimidine nucleoside triphosphate. Reaction R00428 (AOC04_09295, AOC04_12330, AOC04_15965, AOC04_20065), as in step 1 of module M00988.
2. Formamidopyrimidine nucleoside triphosphate => 2,5-Diaminopyrimidine nucleoside triphosphate. Reaction R05046 (AOC04_09295, AOC04_12330, AOC04_15965, AOC04_20065), as in step 2 of module M00988.
3. 2,5-Diaminopyrimidine nucleoside triphosphate => 2,5-Diamino-6-(5'-triphosphoryl-3',4'-trihydroxy-2'-oxopentyl)-amino-4-oxopyrimidine. Reaction R05048 (AOC04_09295, AOC04_12330, AOC04_15965, AOC04_20065), as in step 3 of module M00988.
4. 2,5-Diamino-6-(5'-triphosphoryl-3',4'-trihydroxy-2'-oxopentyl)-amino-4-oxopyrimidine => 7,8-Dihydroneopterin 3'-triphosphate. Reaction R04639 (AOC04_09295, AOC04_12330, AOC04_15965, AOC04_20065), as in step 4 of module M00988.
5. 7,8-Dihydroneopterin 3'-triphosphate => Dihydroneopterin phosphate. Reaction R04638. No gene is listed for this step.
6. Dihydroneopterin phosphate => 7,8-Dihydroneopterin. Reaction R04621. No gene is listed for this step.
7. 7,8-Dihydroneopterin => 6-(Hydroxymethyl)-7,8-dihydropterin. 7,8-Dihydroneopterin <=> Glycolaldehyde + 6-(Hydroxymethyl)-7,8-dihydropterin (R03504, EC 4.1.2.25). Catalysed by 7,8-dihydroneopterin aldolase/epimerase/oxygenase: AOC04_22325.
8. 6-(Hydroxymethyl)-7,8-dihydropterin => 6-Hydroxymethyl-7,8-dihydropterin diphosphate. ATP + 6-(Hydroxymethyl)-7,8-dihydropterin <=> AMP + 6-Hydroxymethyl-7,8-dihydropterin diphosphate (R03503, EC 2.7.6.3). Catalysed by 2-amino-4-hydroxy-6-hydroxymethyldihydropteridine diphosphokinase: AOC04_16705, AOC04_22330.
9. From the product of step 7: 6-(Hydroxymethyl)-7,8-dihydropterin => Dihydropteroate. 6-(Hydroxymethyl)-7,8-dihydropterin + 4-Aminobenzoate <=> Dihydropteroate + H2O (R03066, EC 2.5.1.15). Catalysed by dihydropteroate synthase: folP (AOC04_16810).
10. From the product of step 8: 6-Hydroxymethyl-7,8-dihydropterin diphosphate => Dihydropteroate. 6-Hydroxymethyl-7,8-dihydropterin diphosphate + 4-Aminobenzoate <=> Diphosphate + Dihydropteroate (R03067, EC 2.5.1.15). Catalysed by dihydropteroate synthase: folP.
11. Dihydropteroate => Dihydrofolate. ATP + Dihydropteroate + L-Glutamate <=> ADP + Orthophosphate + Dihydrofolate (R02237, EC 6.3.2.12, 6.3.2.17). Catalysed by dihydrofolate synthase / folylpolyglutamate synthase: AOC04_10035.
12. Dihydrofolate <=> Tetrahydrofolate. Tetrahydrofolate + NAD+ <=> Dihydrofolate + NADH + H+ (R00936, EC 1.5.1.3). Catalysed by dihydrofolate reductase: AOC04_21425; dihydromonapterin reductase / dihydrofolate reductase: AOC04_15960. Alternatively: Tetrahydrofolate + NADP+ <=> Dihydrofolate + NADPH + H+ (R00939, EC 1.5.1.3). Catalysed by dihydrofolate reductase: AOC04_21425; dihydromonapterin reductase / dihydrofolate reductase: AOC04_15960.

## Further reactions
  GTP => 2,5-Diamino-6-(5-phospho-D-ribosylamino)pyrimidin-4(3H)-one. GTP + 4 H2O <=> Formate + 2,5-Diamino-6-(5-phospho-D-ribosylamino)pyrimidin-4(3H)-one + 2 Orthophosphate (R00425, EC 3.5.4.25). Catalysed by GTP cyclohydrolase II: AOC04_22915; 3,4-dihydroxy 2-butanone 4-phosphate synthase / GTP cyclohydrolase II: AOC04_22895.
  7,8-Dihydroneopterin 3'-triphosphate => 6-Pyruvoyltetrahydropterin. 7,8-Dihydroneopterin 3'-triphosphate <=> 6-Pyruvoyltetrahydropterin + Triphosphate (R04286, EC 4.2.3.12). Catalysed by 6-pyruvoyltetrahydropterin/6-carboxytetrahydropterin synthase: AOC04_13290.
  7,8-Dihydroneopterin 3'-triphosphate <=> 7,8-Dihydromonapterin 3'-triphosphate (R11082, EC 5.1.99.7). Catalysed by D-erythro-7,8-dihydroneopterin triphosphate epimerase: folX (AOC04_15970).
  7,8-Dihydroneopterin => 7,8-Dihydroxanthopterin. 7,8-Dihydroneopterin + Oxygen <=> 7,8-Dihydroxanthopterin + Formate + Glycolaldehyde (R11037, EC 1.13.11.81). Catalysed by 7,8-dihydroneopterin aldolase/epimerase/oxygenase: AOC04_22325.
  7,8-Dihydroneopterin <=> 7,8-Dihydromonapterin (R11073, EC 5.1.99.8). Catalysed by 7,8-dihydroneopterin aldolase/epimerase/oxygenase: AOC04_22325.
  7,8-Dihydromonapterin => 5,6,7,8-Tetrahydromonapterin. 5,6,7,8-Tetrahydromonapterin + NADP+ <=> 7,8-Dihydromonapterin + NADPH + H+ (R11019, EC 1.5.1.50). Catalysed by dihydromonapterin reductase / dihydrofolate reductase: AOC04_15960.
  Dihydrofolate <=> Folate. Dihydrofolate + NAD+ <=> Folate + NADH + H+ (R02235, EC 1.5.1.3). Catalysed by dihydrofolate reductase: AOC04_21425.
  Folate => Tetrahydrofolate. Tetrahydrofolate + 2 NAD+ <=> Folate + 2 NADH + 2 H+ (R00937, EC 1.5.1.3). Catalysed by dihydrofolate reductase: AOC04_21425.
  Tetrahydrofolate <=> THF-L-glutamate. ATP + Tetrahydrofolate + L-Glutamate <=> ADP + Orthophosphate + THF-L-glutamate (R00942, EC 6.3.2.17). Catalysed by dihydrofolate synthase / folylpolyglutamate synthase: AOC04_10035.
  Folate => Tetrahydrofolate. Tetrahydrofolate + 2 NADP+ <=> Folate + 2 NADPH + 2 H+ (R00940, EC 1.5.1.3). Catalysed by dihydrofolate reductase: AOC04_21425.
  Dihydrofolate <=> Folate. Dihydrofolate + NADP+ <=> Folate + NADPH + H+ (R02236, EC 1.5.1.3). Catalysed by dihydrofolate reductase: AOC04_21425.
  Tetrahydrobiopterin => 4a-Hydroxytetrahydrobiopterin. L-Phenylalanine + Tetrahydrobiopterin + Oxygen <=> L-Tyrosine + 4a-Hydroxytetrahydrobiopterin (R07211, EC 1.14.16.1). Catalysed by phenylalanine-4-hydroxylase: phhA (AOC04_12800), AOC04_17045.
  4a-Hydroxytetrahydrobiopterin => Dihydrobiopterin. 4a-Hydroxytetrahydrobiopterin <=> Dihydrobiopterin + H2O (R04734, EC 4.2.1.96). Catalysed by 4a-hydroxytetrahydrobiopterin dehydratase: phhB (AOC04_12805).
  7,8-Dihydrobiopterin => Tetrahydrobiopterin. Tetrahydrobiopterin + NADP+ <=> 7,8-Dihydrobiopterin + NADPH + H+ (R11765, EC 1.5.1.3). Catalysed by dihydrofolate reductase: AOC04_21425.
  Molybdoenzyme molybdenum cofactor => Guanylyl molybdenum cofactor. Molybdoenzyme molybdenum cofactor + GTP <=> Guanylyl molybdenum cofactor + Diphosphate (R11581, EC 2.7.7.77). Catalysed by molybdenum cofactor guanylyltransferase: AOC04_03690.
  Chorismate => 4-Amino-4-deoxychorismate. Chorismate + L-Glutamine <=> 4-Amino-4-deoxychorismate + L-Glutamate (R01716, EC 2.6.1.85). Catalysed by para-aminobenzoate synthetase component I: pabB (AOC04_02815).
  4-Amino-4-deoxychorismate => 4-Aminobenzoate. 4-Amino-4-deoxychorismate <=> 4-Aminobenzoate + Pyruvate (R05553, EC 4.1.3.38). Catalysed by 4-amino-4-deoxychorismate lyase: AOC04_03150.
  THF-polyglutamate <=> THF-polyglutamate. ATP + THF-polyglutamate(n) + L-Glutamate <=> ADP + Orthophosphate + THF-polyglutamate(n+1) (R04241, EC 6.3.2.17). Catalysed by dihydrofolate synthase / folylpolyglutamate synthase: AOC04_10035.

## Modules complete in this genome
  Molybdenum cofactor biosynthesis, GTP => molybdenum cofactor (M00880)
  PreQ1 biosynthesis, GTP => 7-Aminomethyl-7-deazaguanine (M00988)
